cholesterol biosynthesis I in Saccharina japonica
Subsystem of 16bestgem Saccharina japonica, a genome-scale metabolic model of Saccharina japonica. It holds 3 reactions and 5 genes.

- lathosterol + 2 a ferrocytochrome b5 + dioxygen + 2 H+ -> 7-dehydrocholesterol + 2 a ferricytochrome b5 + 2 H2O in the cytosol. 5alpha-cholest-7-en-3beta-ol, NADH:oxygen 5-oxidoreductase, encoded by (SJ11625) or (SJ00834).
- 7-dehydrocholesterol + NADPH + H+ -> cholesterol + NADP+ in the cytosol. Cholesterol:NADP+ delta7-oxidoreductase, encoded by (SJ14541) or (SJ02661).
- 4,4-dimethyl-5-α-cholesta-8,14,24-trien-3-β-ol + NADPH + H+ -> 14-demethyllanosterol + NADP+ in the cytosol. 14-demethyllanosterol Δ14 reductase, encoded by SJ12265.